One subsystem of EMBL GEMs Sphingomonas pituitosa NBRC 102491, a genome-scale metabolic model of Sphingomonas pituitosa NBRC 102491: 19 reactions and 22 genes.
The model file names no subsystems; reactions are grouped by the subsystem or pathway that their identifiers have in BiGG, VMH, KEGG or MetaCyc, so a group may be only a fragment of its pathway.

1. Alcohol dehydrogenase (ethanol, NADP), EC 1.1.1.1, 1.1.1.184, 1.1.1.2
   Ethanol + NADP+ <=> Acetaldehyde + H+ + NADPH  (cytosol)
   Genes: WP_066722060.1 or WP_066723068.1 or WP_084253483.1

2. Enolase, EC 4.2.1.11
   D-Glycerate 2-phosphate <=> H2O + Phosphoenolpyruvate  (cytosol)
   Genes: WP_066716585.1

3. Pyruvate kinase, EC 2.7.1.40
   ADP + H+ + Phosphoenolpyruvate => ATP + Pyruvate  (cytosol)
   Genes: WP_066716721.1 or WP_066720198.1

4. Pyruvate-ferredoxin oxidoreductase, EC 1.2.7.1, 1.2.7.11
   CoA + Pyruvate + 2 Oxidized ferredoxin => Acetyl-CoA + CO2 + H+ + 2 Reduced ferredoxin  (cytosol)

5. Fructose-bisphosphate aldolase, EC 4.1.2.13
   D-Fructose 1,6-bisphosphate <=> Dihydroxyacetone phosphate + Glyceraldehyde 3-phosphate  (cytosol)
   Genes: WP_066726917.1

6. Triose-phosphate isomerase, EC 5.3.1.1
   Dihydroxyacetone phosphate <=> Glyceraldehyde 3-phosphate  (cytosol)
   Genes: WP_066718504.1 or WP_066726962.1

7. Glyceraldehyde-3-phosphate dehydrogenase, EC 1.2.1.59
   Glyceraldehyde 3-phosphate + NAD+ + Phosphate <=> 3-Phospho-D-glyceroyl phosphate + H+ + NADH  (cytosol)
   Genes: WP_066726919.1

8. Phosphoglycerate kinase, EC 2.7.2.3
   3-Phospho-D-glycerate + ATP <=> 3-Phospho-D-glyceroyl phosphate + ADP  (cytosol)
   Genes: WP_066726962.1

9. Fructose-bisphosphatase, EC 3.1.3.11
   D-Fructose 1,6-bisphosphate + H2O => D-Fructose 6-phosphate + Phosphate  (cytosol)
   Genes: WP_066721286.1 or WP_066724274.1

10. Glucose 6 phosphate isomerase, EC 5.3.1.9
   Beta D glucose 6 phosphate <=> D-Fructose 6-phosphate  (cytosol)
   Genes: WP_066726685.1

11. Glucose-6-phosphate isomerase, EC 5.3.1.9
   D-Glucose 6-phosphate <=> D-Fructose 6-phosphate  (cytosol)
   Genes: WP_066726685.1

12. Glucose-1-phosphatase, EC 3.1.3.10
   D-Glucose 1-phosphate + H2O => D-Glucose + Phosphate  (periplasm)
   Genes: WP_066722416.1

13. PEPCK re, EC 4.1.1.32
   GTP + Oxaloacetate => CO2 + GDP + Phosphoenolpyruvate  (cytosol)
   Genes: WP_066716604.1

14. Phosphoglycerate mutase, EC 5.4.2.12
   D-Glycerate 2-phosphate <=> 3-Phospho-D-glycerate  (cytosol)
   Genes: WP_066726440.1 or WP_066727166.1

15. Glucose-1-phosphatase, EC 3.1.3.10
   D-Glucose 1-phosphate + H2O => D-Glucose + Phosphate  (cytosol)
   Genes: WP_066722416.1

16. Hexokinase (D-glucose:ATP), EC 2.7.1.2
   ATP + D-Glucose => ADP + D-Glucose 6-phosphate + H+  (cytosol)
   Genes: WP_066716698.1 or WP_066722788.1 or WP_066727096.1 or WP_084253689.1

17. Glycogen phosphorylase
   Glycogen + Phosphate => D-Glucose 1-phosphate  (cytosol)

18. Glucose-1-phosphate adenylyltransferase, EC 2.7.7.27
   ATP + D-Glucose 1-phosphate + H+ => ADPglucose + Diphosphate  (cytosol)
   Genes: WP_066722457.1

19. Glycogen synthase (ADPGlc), EC 2.4.1.21
   ADPglucose => ADP + Glycogen + H+  (cytosol)

Genes: WP_066722060.1, WP_066723068.1, WP_084253483.1, WP_066716585.1, WP_066726917.1, WP_066721286.1, WP_066724274.1, WP_066722416.1, WP_066726685.1, WP_066726919.1, WP_066722457.1, WP_066716698.1, WP_066722788.1, WP_066727096.1, WP_084253689.1, WP_066716604.1, WP_066726962.1, WP_066726440.1, WP_066727166.1, WP_066716721.1, WP_066720198.1, WP_066718504.1

Subsystem: Glycolysis / Gluconeogenesis